RNA processing > RNA modification > thiolation > CTU1-URM1 pathway > CTU1-CTU2 tRNA thiouridylase complex
Lonicera japonica, MapMan bin assignment (PLAZA 5.0)

Identifier: 16.5.5.1.4
Parent bin: RNA processing > RNA modification > thiolation > CTU1-URM1 pathway
Child terms with annotated genes: RNA processing > RNA modification > thiolation > CTU1-URM1 pathway > CTU1-CTU2 tRNA thiouridylase complex > component CTU1 (2); RNA processing > RNA modification > thiolation > CTU1-URM1 pathway > CTU1-CTU2 tRNA thiouridylase complex > component CTU2 (1)

RNA processing > RNA modification > thiolation > CTU1-URM1 pathway > CTU1-CTU2 tRNA thiouridylase complex > component CTU1 (2):
Lj9A176T24, Lj4A14T52

RNA processing > RNA modification > thiolation > CTU1-URM1 pathway > CTU1-CTU2 tRNA thiouridylase complex > component CTU2 (1):
- Lju124A41G42
